# RNA biosynthesis > RNA polymerase II-dependent transcription > transcription co-activation > MEDIATOR complex > regulatory kinase module > component CDK8

Organism: Marchantia polymorpha
Source: MapMan bin assignment (MapMan store resource 538)

Genes assigned to this bin (1):
- mapoly0129s0030

Identifier: 15.3.4.4.4.3
Parent bin: RNA biosynthesis > RNA polymerase II-dependent transcription > transcription co-activation > MEDIATOR complex > regulatory kinase module
